Propanoyl-CoA degradation in Brevundimonas halotolerans

Class: Metabolic intermediate metabolism. Proteins placed by automatic annotation (unreviewed entries).

Sub-pathway: succinyl-CoA from propanoyl-CoA
Step 1 of 3: propionyl-CoA carboxylase (EC 6.4.1.3). Genes: FHS65_001671 (A0A7W9A420)
  propanoyl-CoA + hydrogencarbonate + ATP = (S)-methylmalonyl-CoA + ADP + phosphate + H(+) [RHEA:23720]
